# Cell cycle organisation > cell cycle control > cyclin-dependent regulation > cyclin activities > cyclin (SDS)

Organism: Gossypium hirsutum
Source: MapMan bin assignment (PLAZA 5.0)

Genes assigned to this bin (2):
- Gohir.A12G154700
- Gohir.D12G157900

Identifier: 13.1.1.1.11
Parent bin: Cell cycle organisation > cell cycle control > cyclin-dependent regulation > cyclin activities
